# myelomeningocele

Organism: Mus musculus
Source: Rat Genome Database disease ontology annotations
Evidence codes: ISO sequence orthology

A spina bifida characterized by protrusion of the spinal cord through an opening, covered by meningeal membranes.

Genes annotated directly (11):
- Pik3r1 (phosphoinositide-3-kinase regulatory subunit 1): ISO from ClinVar
- Slc2a1 (solute carrier family 2 (facilitated glucose transporter), member 1): ISO PMID:21135204; ISO PMID:23427181
- Itgb1 (integrin beta 1 (fibronectin receptor beta)): ISO from ClinVar PMID:25741868
- Med13l (mediator complex subunit 13-like): ISO from ClinVar
- Sod1 (superoxide dismutase 1, soluble): ISO from CTD PMID:22972774
- Aldh1a2 (aldehyde dehydrogenase family 1, subfamily A2): ISO from CTD PMID:16237707
- Dlc1 (deleted in liver cancer 1): ISO from ClinVar PMID:25741868
- Mthfr (methylenetetrahydrofolate reductase): ISO from CTD PMID:16602021; ISO from ClinVar PMID:25741868
- Sod2 (superoxide dismutase 2, mitochondrial): ISO from CTD PMID:22972774
- Camta1 (calmodulin binding transcription activator 1): ISO from ClinVar PMID:25741868
- Myo15a (myosin XVA): ISO from ClinVar

Identifier: DOID:0060326
Synonyms: acquired meningomyelocele; acquired meningomyeloceles; Acquired Myelomeningocele; acquired myelomeningoceles; meningomyelocele; Meningomyeloceles
Parent terms: is a spina bifida; is a neural tube defect; is a spinal cord disease
